EMBL GEMs Mycobacterium aromaticivorans JS19b1 JCM 16368: Cofactor and Prosthetic Group Biosynthesis
Organism: Mycobacterium aromaticivorans JS19b1 JCM 16368
125 reactions and 120 genes.
The model file names no subsystems; reactions are grouped by the subsystem or pathway that their identifiers have in BiGG, VMH, KEGG or MetaCyc, so a group may be only a fragment of its pathway.

- Chorismate + L-Glutamine -> 4-amino-4-deoxychorismate + L-Glutamate in the cytosol. 4-amino-4-deoxychorismate synthase (EC 2.6.1.85), encoded by WP_036342289.1 and WP_036346143.1.
- 4-amino-4-deoxychorismate -> 4-Aminobenzoate + H+ + Pyruvate in the cytosol. 4-aminobenzoate synthase (EC 4.1.3.38), encoded by WP_036338116.1 or WP_036341585.1.
- 4-Aminobenzoate + 6-hydroxymethyl-dihydropterin pyrophosphate -> Dihydropteroate + Diphosphate in the cytosol. Dihydropteroate synthase (EC 2.5.1.15), encoded by WP_036343810.1 or WP_081845058.1.
- ATP + Dihydropteroate + L-Glutamate -> ADP + 7,8-Dihydrofolate + H+ + Phosphate in the cytosol. Dihydrofolate synthase (EC 6.3.2.17), encoded by WP_051660191.1.
- 7,8-Dihydrofolate + H+ + NADPH <-> NADP+ + 5,6,7,8-Tetrahydrofolate in the cytosol. Dihydrofolate reductase (EC 1.5.1.3), encoded by WP_036338725.1.
- Glyceraldehyde 3-phosphate + H+ + Pyruvate -> CO2 + 1-deoxy-D-xylulose 5-phosphate in the cytosol. 1-deoxy-D-xylulose 5-phosphate synthase (EC 2.2.1.7), encoded by WP_036338528.1.
- 1-deoxy-D-xylulose 5-phosphate + H+ + NADPH -> 2-C-methyl-D-erythritol 4-phosphate + NADP+ in the cytosol. 1-deoxy-D-xylulose reductoisomerase (EC 1.1.1.267), encoded by WP_036338952.1.
- 2-C-methyl-D-erythritol 4-phosphate + CTP + H+ -> 4-(cytidine 5'-diphospho)-2-C-methyl-D-erythritol + Diphosphate in the cytosol. 2-C-methyl-D-erythritol 4-phosphate cytidylyltransferase (EC 2.7.7.60), encoded by WP_036341769.1.
- 4-(cytidine 5'-diphospho)-2-C-methyl-D-erythritol + ATP -> 2-phospho-4-(cytidine 5'-diphospho)-2-C-methyl-D-erythritol + ADP + H+ in the cytosol. 4-(cytidine 5'-diphospho)-2-C-methyl-D-erythritol kinase (EC 2.7.1.148), encoded by WP_036340912.1.
- 2-phospho-4-(cytidine 5'-diphospho)-2-C-methyl-D-erythritol -> 2-C-methyl-D-erythritol 2,4-cyclodiphosphate + CMP in the cytosol. 2-C-methyl-D-erythritol 2,4-cyclodiphosphate synthase (EC 4.6.1.12), encoded by WP_036341768.1.
- 2-C-methyl-D-erythritol 2,4-cyclodiphosphate + NADH -> 1-hydroxy-2-methyl-2-(E)-butenyl 4-diphosphate + H2O + NAD+ in the cytosol. 2C-methyl-D-erythritol 2,4 cyclodiphosphate dehydratase, encoded by WP_036338946.1.
- H+ + 1-hydroxy-2-methyl-2-(E)-butenyl 4-diphosphate + NADH -> Dimethylallyl diphosphate + H2O + NAD+ in the cytosol. 1-hydroxy-2-methyl-2-(E)-butenyl 4-diphosphate reductase (dmpp) (EC 1.17.1.2), encoded by WP_036343705.1 or WP_036344752.1.
- Dimethylallyl diphosphate + Isopentenyl diphosphate -> Geranyl diphosphate + Diphosphate in the cytosol. Dimethylallyltranstransferase (EC 2.5.1.1), encoded by WP_036347567.1 or WP_051660263.1.
- Geranyl diphosphate + Isopentenyl diphosphate -> Farnesyl diphosphate + Diphosphate in the cytosol. Geranyltranstransferase (EC 2.5.1.10), encoded by WP_036343654.1 or WP_036345229.1 or WP_036347567.1.
- Farnesyl diphosphate + 5 Isopentenyl diphosphate -> All-trans-Octaprenyl diphosphate + 5 Diphosphate in the cytosol. Octaprenyl pyrophosphate synthase (EC 2.5.1.90), encoded by WP_036347567.1 or WP_081845141.1.
- 1,4-Dihydroxy-2-naphthoate + All-trans-Octaprenyl diphosphate -> 2-Demethylmenaquinone 8 + CO2 + H+ + Diphosphate in the cytosol. 1,4-dihydroxy-2-naphthoate octaprenyltransferase, encoded by WP_036343243.1.
- 2-Demethylmenaquinone 8 + S-Adenosyl-L-methionine -> S-Adenosyl-L-homocysteine + H+ + Menaquinone 8 in the cytosol. S-adenosylmethione:2-demethylmenaquinone methyltransferase, encoded by WP_036339318.1 or WP_036342035.1.
- Isopentenyl diphosphate <-> Dimethylallyl diphosphate in the cytosol. Isopentenyl-diphosphate D-isomerase (EC 5.3.3.2), encoded by WP_036345726.1.
- H+ + 1-hydroxy-2-methyl-2-(E)-butenyl 4-diphosphate + NADH -> H2O + Isopentenyl diphosphate + NAD+ in the cytosol. 1-hydroxy-2-methyl-2-(E)-butenyl 4-diphosphate reductase (ipdp) (EC 1.17.1.2), encoded by WP_036343705.1 or WP_036344752.1.
- 1-deoxy-D-xylulose 5-phosphate + NAD+ + O-Phospho-4-hydroxy-L-threonine -> CO2 + H+ + 2 H2O + NADH + Pyridoxine 5'-phosphate + Phosphate in the cytosol. Pyridoxine 5'-phosphate synthase, no gene assigned.
- O2 + Pyridoxine 5'-phosphate -> Hydrogen peroxide + Pyridoxal 5'-phosphate in the cytosol. Pyridoxine 5'-phosphate oxidase (EC 1.4.3.5), encoded by WP_036346244.1.
- D-Alanine + Pyridoxal 5'-phosphate -> Pyridoxamine 5'-phosphate + Pyruvate in the cytosol. D-alanine transaminase, encoded by WP_036343666.1.
- H2O + Pyridoxamine 5'-phosphate -> Phosphate + Pyridoxamine in the cytosol. Hypothetical enyme (EC 3.1.3.74), encoded by WP_036339036.1.
- H2O + O2 + Pyridoxamine 5'-phosphate -> Hydrogen peroxide + Ammonium + Pyridoxal 5'-phosphate in the cytosol. Pyridoxamine 5'-phosphate oxidase (EC 1.4.3.5), encoded by WP_036346244.1.
- L-Alanine + Pyridoxal 5'-phosphate -> Pyridoxamine 5'-phosphate + Pyruvate in the cytosol. Alanine transaminase, encoded by WP_036343666.1.
- H2O + Pyridoxal 5'-phosphate -> Phosphate + Pyridoxal in the cytosol. Pyridoxal 5-phosphate phosphatase (EC 3.1.3.74), encoded by WP_036339036.1 or WP_036342009.1.
- ATP + Pyridoxal -> ADP + H+ + Pyridoxal 5'-phosphate in the cytosol. Pyridoxal kinase (EC 2.7.1.35), no gene assigned.
- H2O + Pyridoxine 5'-phosphate -> Phosphate + Pyridoxine in the cytosol. Pyridoxine 5-phosphate phosphatase (EC 3.1.3.74), encoded by WP_036339036.1.
- ATP + L-Cysteine + 1-deoxy-D-xylulose 5-phosphate + L-Tyrosine -> 4-Methyl-5-(2-phosphoethyl)-thiazole + L-Alanine + AMP + CO2 + H+ + H2O + Diphosphate + 4-Hydroxy-benzyl alcohol in the cytosol. Thiazole phosphate synthesis, encoded by WP_036343077.1 or WP_036343079.1.
- 2-Methyl-4-amino-5-hydroxymethylpyrimidine diphosphate + 4-Methyl-5-(2-phosphoethyl)-thiazole + H+ -> Diphosphate + Thiamin monophosphate in the cytosol. Thiamine-phosphate diphosphorylase (EC 2.5.1.3), encoded by WP_036343076.1.
- ATP + Thiamin monophosphate -> ADP + Thiamine diphosphate in the cytosol. Thiamine-phosphate kinase (EC 2.7.4.16), encoded by WP_081844976.1.
- 2-Oxoglutarate + H+ + Thiamine diphosphate -> CO2 + Succinate semialdehyde-thiamin diphosphate anion in the cytosol. 2-oxoglutarate decarboxylase (EC 4.1.1.71), encoded by WP_036343288.1.
- Isochorismate + Succinate semialdehyde-thiamin diphosphate anion -> 2-Succinyl-6-hydroxy-2,4-cyclohexadiene-1-carboxylate + Pyruvate + Thiamine diphosphate in the cytosol. 2-succinyl-6-hydroxy-2,4-cyclohexadiene 1-carboxylate synthase, encoded by WP_036343288.1.
- 2-Succinyl-6-hydroxy-2,4-cyclohexadiene-1-carboxylate -> H2O + O-Succinylbenzoate in the cytosol. O-succinylbenzoate-CoA synthase (EC 4.2.1.113), encoded by WP_036343282.1.
- ATP + CoA + O-Succinylbenzoate -> AMP + Diphosphate + O-Succinylbenzoyl-CoA in the cytosol. O-succinylbenzoate-CoA ligase (EC 6.2.1.26), encoded by WP_036342592.1 or WP_081845137.1.
- O-Succinylbenzoyl-CoA -> CoA + 1,4-Dihydroxy-2-naphthoate in the cytosol. Naphthoate synthase (EC 4.1.3.36), encoded by WP_036342386.1 or WP_036343270.1 or WP_036344880.1.
- ATP + L-Cysteine + L-Glutamate -> ADP + Gamma-L-Glutamyl-L-cysteine + H+ + Phosphate in the cytosol. Gamma-glutamylcysteine synthetase (EC 6.3.2.2), encoded by WP_036346445.1.
- ATP + Gamma-L-Glutamyl-L-cysteine + Glycine -> ADP + Reduced glutathione + H+ + Phosphate in the cytosol. Glutathione synthetase (EC 6.3.2.3), no gene assigned.
- Formaldehyde + Reduced glutathione <-> Hydroxymethylglutathione in the cytosol. Formaldehyde glutathione ligase (spontaneous) (EC 4.4.1.22), spontaneous (no gene).
- Hydroxymethylglutathione + NAD+ <-> S-Formylglutathione + H+ + NADH in the cytosol. Formaldehyde dehydrogenase (EC 1.1.1, 1.1.1.284), encoded by WP_036341670.1 or WP_036343903.1.
- S-Formylglutathione + H2O -> Formate + Reduced glutathione + H+ in the cytosol. S-Formylglutathione hydralase (EC 3.1.2.12), no gene assigned.
- Oxidized glutathione + H+ + NADPH <-> 2 Reduced glutathione + NADP+ in the cytosol. Glutathione oxidoreductase (EC 1.8.1.7), encoded by WP_036338852.1.
- ATP + L-Glutamate + TRNA (Glu) -> AMP + L-Glutamyl-tRNA(Glu) + Diphosphate in the cytosol. Glutamyl-tRNA synthetase (EC 6.1.1.24), encoded by WP_036341929.1.
- L-Glutamyl-tRNA(Glu) + H+ + NADPH -> L-Glutamate 1-semialdehyde + NADP+ + TRNA (Glu) in the cytosol. Glutamyl-tRNA reductase (EC 1.2.1.70), encoded by WP_036343212.1.
- L-Glutamate 1-semialdehyde <-> 5-Amino-4-oxopentanoate in the cytosol. Glutamate-1-semialdehyde aminotransferase (EC 5.4.3.8), encoded by WP_036343238.1 or WP_051659811.1.
- 2 5-Amino-4-oxopentanoate -> H+ + 2 H2O + Porphobilinogen in the cytosol. Porphobilinogen synthase (EC 4.2.1.24), encoded by WP_081845133.1.
- H2O + 4 Porphobilinogen -> Hydroxymethylbilane + 4 Ammonium in the cytosol. Hydroxymethylbilane synthase (EC 4.3.1.8), encoded by WP_036343214.1.
- Hydroxymethylbilane -> H2O + Uroporphyrinogen III in the cytosol. Uroporphyrinogen-III synthase (EC 4.2.1.75), encoded by WP_036337737.1 or WP_036343216.1.
- 2 S-Adenosyl-L-methionine + Uroporphyrinogen III -> 2 S-Adenosyl-L-homocysteine + Dihydrosirohydrochlorin + H+ in the cytosol. Uroporphyrinogen methyltransferase (EC 2.1.1.107), encoded by WP_036338830.1.
- Dihydrosirohydrochlorin + NAD+ -> H+ + NADH + Sirohydrochlorin in the cytosol. Sirohydrochlorin dehydrogenase (NAD) (EC 1.3.1.76), encoded by WP_036338830.1.
- Fe2+ + Sirohydrochlorin -> 3 H+ + Siroheme in the cytosol. Sirohydrochlorin ferrochelatase (EC 4.99.1.4), encoded by WP_036338830.1.
- Dihydrosirohydrochlorin + NAD+ -> H+ + NADH + Sirohydrochlorin 2 in the cytosol. SHCHD3, encoded by WP_036338830.1.
- 4 H+ + Uroporphyrinogen III -> 4 CO2 + Coproporphyrinogen III in the cytosol. Uroporphyrinogen decarboxylase (uroporphyrinogen III) (EC 4.1.1.37), encoded by WP_036345623.1.
- Coproporphyrinogen III + 2 H+ + O2 -> 2 CO2 + 2 H2O + Protoporphyrinogen IX in the cytosol. Coproporphyrinogen oxidase (O2 required) (EC 1.3.3.3), encoded by WP_036344454.1.
- 1.5 O2 + Protoporphyrinogen IX -> 3 H2O + Protoporphyrin in the cytosol. Protoporphyrinogen oxidase (aerobic) (EC 1.3.3.4), encoded by WP_036338516.1 or WP_036343977.1.
- Fe2+ + Protoporphyrin -> 2 H+ + Protoheme in the cytosol. Ferrochelatase (EC 4.99.1.1), encoded by WP_036337824.1.
- L-Glutamate + 2-Oxo-3-hydroxy-4-phosphobutanoate <-> 2-Oxoglutarate + O-Phospho-4-hydroxy-L-threonine in the cytosol. O-Phospho-4-hydroxy-L-threonine:2-oxoglutarate aminotransferase (EC 2.6.1.52), encoded by WP_036341305.1.
- H2O + O-Phospho-4-hydroxy-L-threonine -> 4-Hydroxy-L-threonine + Phosphate in the cytosol. 4-Hydroxy-L-threonine synthase (EC 4.2.3.1), encoded by WP_036343968.1.
- 4-Hydroxy-L-threonine + ATP -> ADP + H+ + O-Phospho-4-hydroxy-L-threonine in the cytosol. 4-Hydroxy-L-threonine kinase (EC 2.7.1), no gene assigned.
- 2-Demethylmenaquinol 8 + S-Adenosyl-L-methionine -> S-Adenosyl-L-homocysteine + H+ + Menaquinol 8 in the cytosol. S-adenosylmethione:2-demthylmenaquinole methyltransferase (menaquinone 8) (EC 2.1.1.163), encoded by WP_036339318.1 or WP_036340539.1 or WP_036344851.1.
- L-Aspartate + H+ -> Beta-Alanine + CO2 in the cytosol. Aspartate 1-decarboxylase (EC 4.1.1.15), encoded by WP_036341786.1.
- Beta-Alanine + ATP + (R)-Pantoate -> AMP + H+ + (R)-Pantothenate + Diphosphate in the cytosol. Pantothenate synthase (EC 6.3.2.1), encoded by WP_036346383.1.
- ATP + (R)-Pantothenate -> D-4'-Phosphopantothenate + ADP + H+ in the cytosol. Pantothenate kinase (EC 2.7.1.33), encoded by WP_036341785.1 or WP_036343663.1.
- D-4'-Phosphopantothenate + CTP + L-Cysteine -> N-((R)-4-Phosphopantothenoyl)-L-cysteine + CMP + H+ + Diphosphate in the cytosol. Phosphopantothenate-cysteine ligase (EC 6.3.2.5), encoded by WP_036338007.1.
- N-((R)-4-Phosphopantothenoyl)-L-cysteine + H+ -> CO2 + Pantetheine 4'-phosphate in the cytosol. Phosphopantothenoylcysteine decarboxylase (EC 4.1.1.36), encoded by WP_036338007.1.
- ATP + H+ + Pantetheine 4'-phosphate -> Dephospho-CoA + Diphosphate in the cytosol. Pantetheine-phosphate adenylyltransferase (EC 2.7.7.3), encoded by WP_036339103.1.
- ATP + Dephospho-CoA -> ADP + CoA + H+ in the cytosol. Dephospho-CoA kinase (EC 2.7.1.24), encoded by WP_036344753.1.
- L-Aspartate + Fumarate -> H+ + Iminoaspartate + Succinate in the cytosol. L-aspartate oxidase (EC 1.5.99), encoded by WP_036337698.1.
- Dihydroxyacetone phosphate + Iminoaspartate -> 2 H2O + Phosphate + Quinolinate in the cytosol. Quinolinate synthase (EC 2.5.1.72), encoded by WP_036337700.1.
- 2 H+ + 5-Phospho-alpha-D-ribose 1-diphosphate + Quinolinate -> CO2 + Nicotinate D-ribonucleotide + Diphosphate in the cytosol. Nicotinate-nucleotide diphosphorylase (carboxylating) (EC 2.4.2.19), encoded by WP_036337695.1.
- L-Cysteine + Dethiobiotin -> L-Alanine + Biotin + 2 H+ in the cytosol. Biotin synthase (ala-L producing), encoded by WP_036337710.1.
- Dethiobiotin + 2 Sulfur <-> Biotin + Hydrogen sulfide in the cytosol. Biotin synthase (EC 2.8.1.6), encoded by WP_036337710.1.
- ATP + Cobinamide + H+ <-> Adenosyl cobinamide + Inorganic triphosphate in the cytosol. Cobinamide adenyltransferase (EC 2.5.1.17), encoded by WP_036338836.1.
- ATP + Cob(I)alamin + H+ <-> Adenosylcobalamin + Inorganic triphosphate in the cytosol. Cob(I)alamin adenosyltransferase (EC 2.5.1.17), encoded by WP_036338836.1.
- ATP + Cobinamide + H2O -> Adenosyl cobinamide + Phosphate + Diphosphate in the cytosol. Cobinamide adenyltransferase, no gene assigned.
- ATP + Cob(I)alamin + H2O -> Adenosylcobalamin + Phosphate + Diphosphate in the cytosol. Cob(I)alamin adenosyltransferase (EC 2.5.1.17), no gene assigned.
- GTP + H2O -> Cyclic pyranopterin monophosphate + Diphosphate in the cytosol. Cyclic pyranopterin monophosphate synthase (EC 4.1.99.18), encoded by (WP_036341340.1 and WP_036341355.1) or (WP_036341355.1 and WP_036343488.1).
- Cyclic pyranopterin monophosphate + Cu2+ + 2 MoaD Protein with thiocarboxylate -> 5 H+ + 2 MoaD Protein with carboxylate + Molybdopterin in the cytosol. Molybdopterin synthase, no gene assigned.
- ATP + H+ + MoaD Protein with carboxylate -> MoaD Protein with bound AMP + Diphosphate in the cytosol. Molybdopterin synthase sulfurylase, encoded by WP_051660571.1.
- IscS with bound sulfur + MoaD Protein with bound AMP + NADH -> AMP + IscS sulfur acceptor protein + MoaD Protein with thiocarboxylate + NAD+ in the cytosol. MoaD sulfuration (nadh, assumed), no gene assigned.
- L-Cysteine + IscS sulfur acceptor protein -> L-Alanine + IscS with bound sulfur in the cytosol. ISC Cysteine desulfuration, encoded by WP_036339287.1.
- ATP + H+ + Molybdopterin -> Adenylated molybdopterin + Diphosphate in the cytosol. Molybdopterin adenylyltransferase (EC 2.7.7.75), encoded by WP_036341352.1.
- Molybdenum cofactor + Adenylated molybdopterin -> AMP + Bis-molybdenum cofactor + Cu2+ in the cytosol. Bis-molybdenum cofactor synthase, encoded by WP_036341001.1 or WP_036343121.1.
- Bis-molybdenum cofactor + GTP + H+ -> Bis-molybdopterin mono-guanine dinucleotide + Diphosphate in the cytosol. Bis-molybdopterin guanine dinucleotide synthase (single GDP), encoded by WP_081845191.1.
- Bis-molybdopterin mono-guanine dinucleotide + GTP + H+ -> Bis-molybdopterin guanine dinucleotide + Diphosphate in the cytosol. Bis-molybdopterin guanine dinucleotide synthase, encoded by WP_081845191.1.
- 2 H+ + Molybdate + Adenylated molybdopterin -> AMP + Cu2+ + H2O + Molybdenum cofactor in the cytosol. Molybdenum cofactor synthase, encoded by WP_036341001.1 or WP_036343121.1.
- D-Ribulose 5-phosphate -> 3,4-dihydroxy-2-butanone 4-phosphate + Formate + H+ in the cytosol. 3,4-Dihydroxy-2-butanone-4-phosphate synthase (EC 4.1.99.12), encoded by WP_036342497.1.
- 4-(1-D-Ribitylamino)-5-aminouracil + 3,4-dihydroxy-2-butanone 4-phosphate -> 6,7-Dimethyl-8-(1-D-ribityl)lumazine + 2 H2O + Phosphate in the cytosol. Riboflavin synthase (EC 2.5.1.78), encoded by WP_036337928.1 and WP_036337943.1.
- 2 6,7-Dimethyl-8-(1-D-ribityl)lumazine -> 4-(1-D-Ribitylamino)-5-aminouracil + Riboflavin in the cytosol. Riboflavin synthase (EC 2.5.1.9), encoded by WP_036337928.1 and WP_036337943.1.
- ATP + Riboflavin -> ADP + FMN + H+ in the cytosol. Riboflavin kinase (EC 2.7.1.26), encoded by WP_036344714.1 or WP_081844967.1.
- ATP + FMN + H+ -> FAD + Diphosphate in the cytosol. FMN adenylyltransferase (EC 2.7.7.2), encoded by WP_081844967.1.
- FMN + H+ + NADH -> Reduced FMN + NAD+ in the cytosol. FMN reductase (EC 1.5.1.42), encoded by WP_036341404.1.
- D-Erythrose 4-phosphate + H2O + NAD+ <-> 4-Phospho-D-erythronate + 2 H+ + NADH in the cytosol. Erythrose 4-phosphate dehydrogenase (EC 1.2.1.72), no gene assigned.
- 4-Phospho-D-erythronate + NAD+ <-> H+ + NADH + 2-Oxo-3-hydroxy-4-phosphobutanoate in the cytosol. Erythronate 4-phosphate (4per) dehydrogenase (EC 1.1.1.290), no gene assigned.
- ATP + GDP -> AMP + H+ + Guanosine 3',5'-bis(diphosphate) in the cytosol. GDP diphosphokinase (EC 2.7.6.5), no gene assigned.
- H2O + Guanosine 3',5'-bis(diphosphate) -> GDP + Diphosphate in the cytosol. Guanosine-3',5'-bis(diphosphate) 3'-diphosphatase (EC 3.1.7.2), encoded by WP_036340878.1.
- GTP + H2O -> 2-Amino-4-hydroxy-6-(erythro-1,2,3-trihydroxypropyl)dihydropteridine triphosphate + Formate + H+ in the cytosol. GTP cyclohydrolase I (EC 3.5.4.16), encoded by WP_036341791.1.
- 2-Amino-4-hydroxy-6-(erythro-1,2,3-trihydroxypropyl)dihydropteridine triphosphate + H2O -> Dihydroneopterin monophosphate + H+ + Diphosphate in the cytosol. Dihydroneopterin triphosphate pyrophosphatase (EC 3.6.1.67), encoded by WP_036341720.1 or WP_051660550.1.
- Dihydroneopterin monophosphate + H2O -> Dihydroneopterin + Phosphate in the cytosol. Dihydroneopterin monophosphate dephosphorylase (EC 3.6.1.-), encoded by WP_036341720.1 or WP_036349429.1 or WP_051660550.1.
- Dihydroneopterin <-> 6-hydroxymethyl dihydropterin + Glycolaldehyde in the cytosol. Dihydroneopterin aldolase reversible (EC 4.1.2.25), encoded by WP_036346386.1.
- 6-hydroxymethyl dihydropterin + ATP -> 6-hydroxymethyl-dihydropterin pyrophosphate + AMP + H+ in the cytosol. 6-hydroxymethyl-dihydropterin pyrophosphokinase (EC 2.7.6.3), no gene assigned.
- GTP + 3 H2O -> 2,5-Diamino-6-(ribosylamino)-4-(3H)-pyrimidinone 5'-phosphate + Formate + 2 H+ + Diphosphate in the cytosol. GTP cyclohydrolase II (25drapp) (EC 3.5.4.25), no gene assigned.
- 2,5-Diamino-6-(ribosylamino)-4-(3H)-pyrimidinone 5'-phosphate + H+ + H2O -> 5-Amino-6-(5'-phosphoribosylamino)uracil + Ammonium in the cytosol. Diaminohydroxyphosphoribosylaminopryrimidine deaminase (25drapp) (EC 3.5.4.26), encoded by WP_036337977.1 or WP_036347190.1.
- 5-Amino-6-(5'-phosphoribosylamino)uracil + H+ + NADPH -> 5-Amino-6-(5'-phosphoribitylamino)uracil + NADP+ in the cytosol. 5-amino-6-(5-phosphoribosylamino)uracil reductase (EC 1.1.1.193), encoded by WP_036338504.1 or WP_036347190.1.
- 5-Amino-6-(5'-phosphoribitylamino)uracil + H2O -> 4-(1-D-Ribitylamino)-5-aminouracil + Phosphate in the cytosol. Pyrimidine phosphatase (EC 3.1.3.-), no gene assigned.
- ATP + GTP -> AMP + Guanosine 3'-diphosphate 5'-triphosphate + H+ in the cytosol. GTP diphosphokinase (EC 2.7.6.5), encoded by WP_036338272.1.
- Guanosine 3'-diphosphate 5'-triphosphate + H2O -> GTP + Diphosphate in the cytosol. Guanosine 3'-diphosphate 5'-triphosphate 3'-diphosphatase (EC 3.1.7.2), encoded by WP_036340878.1.
- 4-Amino-5-hydroxymethyl-2-methylpyrimidine + ATP -> 4-Amino-2-methyl-5-phosphomethylpyrimidine + ADP + H+ in the cytosol. Hydroxymethylpyrimidine kinase (ATP) (EC 2.7.1.49), encoded by WP_036343087.1.
- 4-Amino-2-methyl-5-phosphomethylpyrimidine + ATP -> 2-Methyl-4-amino-5-hydroxymethylpyrimidine diphosphate + ADP in the cytosol. Phosphomethylpyrimidine kinase (EC 2.7.4.7), encoded by WP_036343087.1.
- Chorismate <-> Isochorismate in the cytosol. Isochorismate synthase (EC 5.4.4.2), encoded by WP_036340140.1.
- H2O + Isochorismate -> 2,3-Dihydro-2,3-dihydroxybenzoate + Pyruvate in the cytosol. Isochorismatase (EC 3.3.2.1), no gene assigned.
- 2,3-Dihydro-2,3-dihydroxybenzoate + NAD+ <-> 2,3-Dihydroxybenzoate + H+ + NADH in the cytosol. 2,3-dihydro-2,3-dihydroxybenzoate dehydrogenase (EC 1.3.1.28), encoded by WP_036339548.1 or WP_036341510.1 or WP_051659823.1.
- 2,3-Dihydroxybenzoate + ATP + H+ -> (2,3-Dihydroxybenzoyl)adenylate + Diphosphate in the cytosol. 2,3-dihydroxybenzoate adenylate synthase (EC 2.7.7.58), encoded by WP_036339655.1.
- 3 (2,3-Dihydroxybenzoyl)adenylate + 3 L-seryl-AMP -> 6 AMP + Enterochelin + 9 H+ in the cytosol. Enterochelin synthase, encoded by WP_036345988.1.
- 3-Methyl-2-oxobutanoate + H2O + 5,10-Methylenetetrahydrofolate -> 2-Dehydropantoate + 5,6,7,8-Tetrahydrofolate in the cytosol. 3-methyl-2-oxobutanoate hydroxymethyltransferase (EC 2.1.2.11), encoded by WP_036344618.1 or WP_036348650.1.
- 2-Dehydropantoate + H+ + NADPH -> NADP+ + (R)-Pantoate in the cytosol. 2-dehydropantoate 2-reductase (EC 1.1.1.169), encoded by WP_036348157.1 or WP_081844949.1.
- H2O + NAD+ -> AMP + 2 H+ + NMN in the cytosol. NAD diphosphatase (EC 3.6.1.9), encoded by WP_036339268.1 or WP_036340099.1.
- ATP + H+ + NMN -> NAD+ + Diphosphate in the cytosol. Nicotinamide-nucleotide adenylyltransferase (EC 2.7.7.18), encoded by WP_036342261.1.
- ATP + NAD+ -> ADP + H+ + NADP+ in the cytosol. NAD kinase (EC 2.7.1.23), encoded by WP_036344810.1.
- H2O + NAD+ -> ADPribose + H+ + Nicotinamide in the cytosol. NAD nucleosidase (EC 3.5.1.-), no gene assigned.
- H2O + Nicotinamide -> Nicotinate + Ammonium in the cytosol. Nicotinamidase (EC 3.5.1.19), encoded by WP_036345338.1 or WP_036347395.1.
- ATP + H2O + Nicotinate + 5-Phospho-alpha-D-ribose 1-diphosphate -> ADP + Nicotinate D-ribonucleotide + Phosphate + Diphosphate in the cytosol. Nicotinic acid mononucleotide pyrophosphorylase (EC 6.3.4.21), encoded by WP_036344020.1.
- ATP + N Ribosylnicotinamide C11H15N2O5 -> ADP + H+ + NMN in the cytosol. Ribosylnicotinamide kinase (EC 2.7.1.22), encoded by WP_036345293.1.
- ATP + H+ + L-Serine <-> Diphosphate + L-seryl-AMP in the cytosol. (L-seryl)adenylate synthase, encoded by WP_081845063.1.
- ATP + Thiamin -> ADP + H+ + Thiamin monophosphate in the cytosol. Thiamine kinase (EC 2.7.1.89), encoded by WP_036340717.1.